Organism: Polynucleobacter wuianus. Proteins placed by automatic annotation (unreviewed entries).

Sub-pathway: 3-deoxy-D-manno-octulosonate from D-ribulose 5-phosphate
Step 2 of 3: 3-deoxy-8-phosphooctulonate synthase (EC 2.5.1.55). Genes: kdsA (A8O14_05305, A0A191UF87)
  D-arabinose 5-phosphate + phosphoenolpyruvate + H2O = 3-deoxy-alpha-D-manno-2-octulosonate-8-phosphate + phosphate [RHEA:14053]

Pathway: 3-deoxy-D-manno-octulosonate biosynthesis (carbohydrate biosynthesis) in Polynucleobacter wuianus.
